Urea degradation in Diaphorobacter aerolatus

Class: Nitrogen metabolism. Proteins placed by automatic annotation (unreviewed entries).

Sub-pathway: CO(2) and NH(3) from urea (urease route)
Step 1 of 1: urease (EC 3.5.1.5). Genes: ureA (H9K75_13470, A0A7H0GGD4), ureB (H9K75_13480, A0A7H0GGD6)
  urea + 2 H2O + H(+) = hydrogencarbonate + 2 NH4(+) [RHEA:20557]
